MapMan bin: Nutrient uptake > metal homeostasis > iron > regulation > bHLH-Ib-class iron/copper homeostasis regulator
Species: Lonicera japonica
Database: MapMan bin assignment (PLAZA 5.0)
Identifier: 25.4.2.1.6
Parent bin: Nutrient uptake > metal homeostasis > iron > regulation

Genes assigned to this bin (2):
- Lj1A1094T41
- Lj1P1092T11
